MapMan bin: Protein modification > phosphorylation > CMGC protein kinase superfamily > CDK protein kinase families > protein kinase (CDKC)
Species: Triticum turgidum
Database: MapMan bin assignment (PLAZA 5.0)
Identifier: 18.4.3.1.3
Parent bin: Protein modification > phosphorylation > CMGC protein kinase superfamily > CDK protein kinase families

Genes assigned to this bin (4):
TRITD1Bv1G143240 TRITD3Av1G273500 TRITD1Av1G156670 TRITD3Bv1G268390
